Organism: Cucumis sativus L.
Source: MapMan bin assignment (PLAZA 5.0)

Genes assigned to this bin (5):
CsaV3_2G034560, CsaV3_3G033630, CsaV3_4G004730, CsaV3_UNG137080, CsaV3_UNG144110

MapMan bin: Lipid metabolism > lipid degradation > fatty acid degradation > core beta-oxidation > acyl CoA oxidase (ACX)
Identifier: 5.7.3.2.1
Parent bin: Lipid metabolism > lipid degradation > fatty acid degradation > core beta-oxidation
